Organism: Acinetobacter vivianii. Proteins placed by automatic annotation (unreviewed entries).

Member: 6-carboxytetrahydropterin synthase (EC 4.1.2.50). Genes: F892_01989 (N9Q710)
  7,8-dihydroneopterin 3'-triphosphate + H2O = 6-carboxy-5,6,7,8-tetrahydropterin + triphosphate + acetaldehyde + 2 H(+) [RHEA:27966]
Member: 7-carboxy-7-deazaguanine synthase (EC 4.3.99.3). Genes: queE (F892_01178, N9Q684)
  6-carboxy-5,6,7,8-tetrahydropterin + H(+) = 7-carboxy-7-carbaguanine + NH4(+) [RHEA:27974]
Member: 7-cyano-7-deazaguanine synthase (EC 6.3.4.20). Genes: queC (F892_01177, N9NLN3)
  7-carboxy-7-carbaguanine + NH4(+) + 2 ATP = 7-cyano-7-carbaguanine + 2 AMP + 2 diphosphate + 2 H(+) [RHEA:27982]

Pathway: 7-cyano-7-deazaguanine biosynthesis (purine metabolism) in Acinetobacter vivianii.
